One subsystem of Gut microbiome atlas model msp_0588, a genome-scale metabolic model of unclassified Ruminococcaceae (metagenomic species pangenome msp_0588): 3 reactions.
The model file names no subsystems; reactions are grouped by the subsystem or pathway that their identifiers have in BiGG, VMH, KEGG or MetaCyc, so a group may be only a fragment of its pathway.

reaction | equation | compartment | EC | gene rule | PMID
ATP:D-glucose 6-phosphotransferase | ATP + D-Glucose -> ADP + D-glucose-6-phosphate | cytosol | 2.7.1.1, 2.7.1.2 | - | -
myo-Inositol:NAD+ 2-oxidoreductase | NADH + H+ + 2-Inosose -> NAD + L-Inositol | cytosol | 1.1.1.18 | - | -
1D-myo-Inositol 3-phosphate phosphahydrolase | H2O + Inositol 3-phosphate -> Phosphate + H+ + L-Inositol | cytosol | 3.1.3.25 | - | -

Subsystem: Streptomycin biosynthesis